A KEGG organism pathway
Organism: Panicum hallii (Hall's panicgrass) (Eukaryotes > Plants > Monocots > Grass family)
Projected from a reference pathway through KEGG orthologs, so not all of it need apply to this organism.

[Reaction sequence 1]
Step 1: L-Glutamate => L-Glutamyl-tRNA(Glu). tRNA(Glu) + L-Glutamate + ATP <=> L-Glutamyl-tRNA(Glu) + Diphosphate + AMP (R05578, EC 6.1.1.17). Catalysed by glutamyl-tRNA synthetase: 112874169, 112899755.
Step 2: L-Glutamyl-tRNA(Glu) => (S)-4-Amino-5-oxopentanoate. L-Glutamyl-tRNA(Glu) + NADPH + H+ <=> (S)-4-Amino-5-oxopentanoate + tRNA(Glu) + NADP+ (R04109, EC 1.2.1.70). Catalysed by glutamyl-tRNA reductase: 112874699.
Step 3: (S)-4-Amino-5-oxopentanoate => 5-Aminolevulinate. 5-Aminolevulinate <=> (S)-4-Amino-5-oxopentanoate (R02272, EC 5.4.3.8). Catalysed by glutamate-1-semialdehyde 2,1-aminomutase: 112885687.
Step 4: 5-Aminolevulinate => Porphobilinogen. 2 5-Aminolevulinate <=> Porphobilinogen + 2 H2O (R00036, EC 4.2.1.24). Catalysed by porphobilinogen synthase: 112890262.
Step 5: Porphobilinogen => Hydroxymethylbilane. 4 Porphobilinogen + H2O <=> Hydroxymethylbilane + 4 Ammonia (R00084, EC 2.5.1.61). Catalysed by hydroxymethylbilane synthase: 112893494.
Step 6: Hydroxymethylbilane => Uroporphyrinogen III. Hydroxymethylbilane <=> Uroporphyrinogen III + H2O (R03165, EC 4.2.1.75). Catalysed by uroporphyrinogen-III synthase: 112900015.
Step 7: Uroporphyrinogen III => Coproporphyrinogen III. Uroporphyrinogen III <=> Coproporphyrinogen III + 4 CO2 (R03197, EC 4.1.1.37). Catalysed by uroporphyrinogen decarboxylase: 112874565, 112893638.
Step 8: Coproporphyrinogen III => Protoporphyrinogen IX. Coproporphyrinogen III + Oxygen <=> Protoporphyrinogen IX + 2 CO2 + 2 H2O (R03220, EC 1.3.3.3). Catalysed by coproporphyrinogen III oxidase: 112897831, 112901291.
Step 9: Protoporphyrinogen IX => Protoporphyrin. Protoporphyrinogen IX + 3 Oxygen <=> Protoporphyrin + 3 Hydrogen peroxide (R03222, EC 1.3.3.4). Catalysed by protoporphyrinogen/coproporphyrinogen III oxidase: 112894751, 112901303.
Step 10: Protoporphyrin => Heme. Protoporphyrin + Fe2+ <=> Heme + 2 H+ (R00310, EC 4.98.1.1). Catalysed by protoporphyrin/coproporphyrin ferrochelatase: 112881689, 112901438.

[Reaction sequence 2 (genes listed for only part of it)]
Step 1: L-Glutamyl-tRNA(Glu) => (S)-4-Amino-5-oxopentanoate. Reaction R04109 (112874699), as in step 2 of reaction sequence 1.
Step 2: (S)-4-Amino-5-oxopentanoate => 5-Aminolevulinate. Reaction R02272 (112885687), as in step 3 of reaction sequence 1.
Step 3: 5-Aminolevulinate => Porphobilinogen. Reaction R00036 (112890262), as in step 4 of reaction sequence 1.
Step 4: Porphobilinogen => Hydroxymethylbilane. Reaction R00084 (112893494), as in step 5 of reaction sequence 1.
Step 5: Hydroxymethylbilane => Uroporphyrinogen III. Reaction R03165 (112900015), as in step 6 of reaction sequence 1.
Step 6: Uroporphyrinogen III => Coproporphyrinogen III. Reaction R03197 (112874565, 112893638), as in step 7 of reaction sequence 1.
Step 7: Coproporphyrinogen III => Coproporphyrin III. Coproporphyrinogen III + 3 Oxygen <=> Coproporphyrin III + 3 Hydrogen peroxide (R04178, EC 1.3.3.15). Catalysed by protoporphyrinogen/coproporphyrinogen III oxidase: 112894751, 112901303.
Step 8: Coproporphyrin III => Fe-coproporphyrin III. Fe-coproporphyrin III + 2 H+ <=> Coproporphyrin III + Fe2+ (R11329, EC 4.99.1.9). Catalysed by protoporphyrin/coproporphyrin ferrochelatase: 112881689, 112901438.
Step 9: Fe-coproporphyrin III => Heme. Reaction R11522. No gene is listed for this step.

[Reaction sequence 3 (genes listed for only part of it)]
Step 1: L-Glutamyl-tRNA(Glu) => (S)-4-Amino-5-oxopentanoate. Reaction R04109 (112874699), as in step 2 of reaction sequence 1.
Step 2: (S)-4-Amino-5-oxopentanoate => 5-Aminolevulinate. Reaction R02272 (112885687), as in step 3 of reaction sequence 1.
Step 3: 5-Aminolevulinate => Porphobilinogen. Reaction R00036 (112890262), as in step 4 of reaction sequence 1.
Step 4: Porphobilinogen => Hydroxymethylbilane. Reaction R00084 (112893494), as in step 5 of reaction sequence 1.
Step 5: Hydroxymethylbilane => Uroporphyrinogen III. Reaction R03165 (112900015), as in step 6 of reaction sequence 1.
Step 6: Uroporphyrinogen III => Precorrin 2. 2 S-Adenosyl-L-methionine + Uroporphyrinogen III <=> 2 S-Adenosyl-L-homocysteine + Precorrin 2 (R03194, EC 2.1.1.107). Catalysed by uroporphyrin-III C-methyltransferase: 112895725.
Step 7: Precorrin 2 => Sirohydrochlorin. Reaction R03947. No gene is listed for this step.
Step 8: Sirohydrochlorin => Siroheme. Siroheme + 2 H+ <=> Fe2+ + Sirohydrochlorin (R02864, EC 4.99.1.4). Catalysed by sirohydrochlorin ferrochelatase: 112879049.

[Further reactions]
* Uroporphyrinogen I => Coproporphyrinogen I. Uroporphyrinogen I <=> Coproporphyrinogen I + 4 CO2 (R04972, EC 4.1.1.37). Catalysed by uroporphyrinogen decarboxylase: 112874565, 112893638.
* Protoporphyrin => Magnesium protoporphyrin. ATP + Protoporphyrin + Magnesium cation + H2O <=> ADP + Orthophosphate + Magnesium protoporphyrin + 2 H+ (R03877, EC 6.6.1.1). Catalysed by magnesium chelatase subunit H: 112901087; magnesium chelatase subunit D: 112876481; magnesium chelatase subunit I: 112885986.
* Magnesium protoporphyrin => Magnesium protoporphyrin monomethyl ester. S-Adenosyl-L-methionine + Magnesium protoporphyrin <=> S-Adenosyl-L-homocysteine + Magnesium protoporphyrin monomethyl ester (R04237, EC 2.1.1.11). Catalysed by magnesium-protoporphyrin O-methyltransferase: 112888741.
* Magnesium protoporphyrin monomethyl ester => 13(1)-Hydroxy-magnesium-protoporphyrin IX 13-monomethyl ester. Magnesium protoporphyrin monomethyl ester + NADPH + H+ + Oxygen <=> 13(1)-Hydroxy-magnesium-protoporphyrin IX 13-monomethyl ester + NADP+ + H2O (R06265, EC 1.14.13.81). Catalysed by magnesium-protoporphyrin IX monomethyl ester (oxidative) cyclase: 112894302.
* 13(1)-Hydroxy-magnesium-protoporphyrin IX 13-monomethyl ester => 13(1)-Oxo-magnesium-protoporphyrin IX 13-monomethyl ester. 13(1)-Hydroxy-magnesium-protoporphyrin IX 13-monomethyl ester + NADPH + H+ + Oxygen <=> 13(1)-Oxo-magnesium-protoporphyrin IX 13-monomethyl ester + NADP+ + 2 H2O (R06266, EC 1.14.13.81). Catalysed by magnesium-protoporphyrin IX monomethyl ester (oxidative) cyclase: 112894302.
* 13(1)-Oxo-magnesium-protoporphyrin IX 13-monomethyl ester => Divinylprotochlorophyllide. 13(1)-Oxo-magnesium-protoporphyrin IX 13-monomethyl ester + NADPH + H+ + Oxygen <=> Divinylprotochlorophyllide + NADP+ + 2 H2O (R06267, EC 1.14.13.81). Catalysed by magnesium-protoporphyrin IX monomethyl ester (oxidative) cyclase: 112894302.
* Protochlorophyllide => Chlorophyllide. Chlorophyllide + NADP+ <=> Protochlorophyllide + NADPH + H+ (R03845, EC 1.3.1.33). Catalysed by protochlorophyllide reductase: 112876459, 112899761.
* Chlorophyllide => Chlorophyll a. Chlorophyllide + Phytyl diphosphate <=> Chlorophyll a + Diphosphate (R06284, EC 2.5.1.62). Catalysed by chlorophyll/bacteriochlorophyll a synthase: 112893442.
* Chlorophyll a => Chlorophyllide. Chlorophyll a + H2O <=> Chlorophyllide + Phytol (R05618, EC 3.1.1.14). Catalysed by chlorophyllase: 112873530, 112880278, 112896417.
* Chlorophyllide => 7(1)-Hydroxychlorophyllide a. Chlorophyllide + Oxygen + NADPH + H+ <=> 7(1)-Hydroxychlorophyllide a + H2O + NADP+ (R08203, EC 1.14.13.122). Catalysed by chlorophyllide a oxygenase: 112893075.
* 7(1)-Hydroxychlorophyllide a => Chlorophyllide b. 7(1)-Hydroxychlorophyllide a + Oxygen + NADPH + H+ <=> Chlorophyllide b + 2 H2O + NADP+ (R08204, EC 1.14.13.122). Catalysed by chlorophyllide a oxygenase: 112893075.
* Chlorophyllide b => 7(1)-Hydroxychlorophyllide a. 7(1)-Hydroxychlorophyllide a + NAD+ <=> Chlorophyllide b + NADH + H+ (R08914, EC 1.1.1.294). Catalysed by chlorophyll(ide) b reductase: 112877491, 112895443.
* Chlorophyllide => Pheophorbide a. Chlorophyllide + 2 H+ <=> Pheophorbide a + Magnesium cation (R09033, EC 4.99.1.10). Catalysed by magnesium dechelatase: 112881901, 112901722.
* Pheophorbide a => Red chlorophyll catabolite. Pheophorbide a + 2 Reduced ferredoxin + 2 H+ + Oxygen <=> Red chlorophyll catabolite + 2 Oxidized ferredoxin (R08921, EC 1.14.15.17). Catalysed by pheophorbide a oxygenase: 112874891.
* Red chlorophyll catabolite => Primary fluorescent chlorophyll catabolite. Primary fluorescent chlorophyll catabolite + 2 Oxidized ferredoxin <=> Red chlorophyll catabolite + 2 Reduced ferredoxin + 2 H+ (R09032, EC 1.3.7.12). Catalysed by red chlorophyll catabolite reductase: 112873608, 112878352.
* Bacteriochlorophyllide b => Geranylgeranyl bacteriochlorophyllide b. Bacteriochlorophyllide b + Geranylgeranyl diphosphate <=> Geranylgeranyl bacteriochlorophyllide b + Diphosphate (R11517, EC 2.5.1.133). Catalysed by chlorophyll/bacteriochlorophyll a synthase: 112893442.
* Geranylgeranyl bacteriochlorophyllide b => Bacteriochlorophyll b. Geranylgeranyl bacteriochlorophyllide b + 3 NADPH + 3 H+ <=> Bacteriochlorophyll b + 3 NADP+ (R11518, EC 1.3.1.111). Catalysed by geranylgeranyl diphosphate/geranylgeranyl-bacteriochlorophyllide a reductase: 112892306, 112902015.
* Bacteriochlorophyllide a => Geranylgeranyl bacteriochlorophyllide a. Geranylgeranyl diphosphate + Bacteriochlorophyllide a <=> Geranylgeranyl bacteriochlorophyllide a + Diphosphate (R11514, EC 2.5.1.133). Catalysed by chlorophyll/bacteriochlorophyll a synthase: 112893442.
* Geranylgeranyl bacteriochlorophyllide a => Bacteriochlorophyll a. Bacteriochlorophyll a + 3 NADP+ <=> Geranylgeranyl bacteriochlorophyllide a + 3 NADPH + 3 H+ (R11226, EC 1.3.1.111). Catalysed by geranylgeranyl diphosphate/geranylgeranyl-bacteriochlorophyllide a reductase: 112892306, 112902015.
* Chlorophyllide b => 7(1)-Hydroxychlorophyllide a. 7(1)-Hydroxychlorophyllide a + NADP+ <=> Chlorophyllide b + NADPH + H+ (R08915, EC 1.1.1.294). Catalysed by chlorophyll(ide) b reductase: 112877491, 112895443.
* Chlorophyllide b => Chlorophyll b. Chlorophyllide b + Phytyl diphosphate <=> Chlorophyll b + Diphosphate (R09067, EC 2.5.1.62). Catalysed by chlorophyll/bacteriochlorophyll a synthase: 112893442.
* Chlorophyll b => Chlorophyllide b. Chlorophyll b + H2O <=> Chlorophyllide b + Phytol (R09068, EC 3.1.1.14). Catalysed by chlorophyllase: 112873530, 112880278, 112896417.
* Chlorophyll b => 7(1)-Hydroxychlorophyll a. 7(1)-Hydroxychlorophyll a + NAD+ <=> Chlorophyll b + NADH + H+ (R09069, EC 1.1.1.294). Catalysed by chlorophyll(ide) b reductase: 112877491, 112895443.
* 7(1)-Hydroxychlorophyll a => Chlorophyll a. 7(1)-Hydroxychlorophyll a + 2 Reduced ferredoxin + 2 H+ <=> Chlorophyll a + 2 Oxidized ferredoxin + H2O (R09071, EC 1.17.7.2). Catalysed by 7-hydroxymethyl chlorophyll a reductase: 112896687.
* Chlorophyll a => Pheophytin a. Chlorophyll a + 2 H+ <=> Pheophytin a + Magnesium cation (R08584, EC 4.99.1.10). Catalysed by magnesium dechelatase: 112881901, 112901722.
* Chlorophyll b => 7(1)-Hydroxychlorophyll a. 7(1)-Hydroxychlorophyll a + NADP+ <=> Chlorophyll b + NADPH + H+ (R09070, EC 1.1.1.294). Catalysed by chlorophyll(ide) b reductase: 112877491, 112895443.
* Divinylprotochlorophyllide => Divinyl chlorophyllide a. Divinyl chlorophyllide a + NADP+ <=> Divinylprotochlorophyllide + NADPH + H+ (R06286, EC 1.3.1.33). Catalysed by protochlorophyllide reductase: 112876459, 112899761.
* Divinyl chlorophyllide a => Chlorophyllide. Divinyl chlorophyllide a + NADPH + H+ <=> Chlorophyllide + NADP+ (R06272, EC 1.3.1.75). Catalysed by divinyl chlorophyllide a 8-vinyl-reductase: 112874535.
* Divinylprotochlorophyllide => Protochlorophyllide. Divinylprotochlorophyllide + NADPH + H+ <=> Protochlorophyllide + NADP+ (R06896, EC 1.3.1.75). Catalysed by divinyl chlorophyllide a 8-vinyl-reductase: 112874535.
* Fe2+ => Fe3+. Oxygen + 4 Fe2+ + 4 H+ <=> 4 Fe3+ + 2 H2O (R00078, EC 1.16.3.1). Catalysed by ferritin heavy chain: 112884599, 112902356; frataxin: 112896012.
* Biliverdin => (3Z)-Phytochromobilin. (3Z)-Phytochromobilin + 2 Oxidized ferredoxin <=> Biliverdin + 2 Reduced ferredoxin (R03678, EC 1.3.7.4). Catalysed by phytochromobilin:ferredoxin oxidoreductase: 112893571.
* Heme => Heme O. Heme + H2O + trans,trans-Farnesyl diphosphate <=> Heme O + Diphosphate (R07411, EC 2.5.1.141). Catalysed by heme o synthase: 112894651.
* Heme O => Heme A. Heme O + H2O + 2 Acceptor <=> Heme A + 2 Reduced acceptor (R07412, EC 1.17.99.9). Catalysed by heme a synthase: 112898502.
* Heme => Biliverdin + Fe2+. Heme + 6 Reduced ferredoxin + 3 Oxygen + 6 H+ <=> Biliverdin + Fe2+ + CO + 6 Oxidized ferredoxin + 3 H2O (R11579, EC 1.14.15.20). Catalysed by heme oxygenase (biliverdin-producing, ferredoxin): 112888922, 112889740, 112889936.

The pathway described above: Porphyrin metabolism - Panicum hallii (Hall's panicgrass)
KEGG pathway phai00860
Class: Metabolism > Metabolism of cofactors and vitamins

[Modules complete in this genome]
* Heme biosynthesis, plants and bacteria, glutamate => heme (M00121)
